Pathway: Two-component system - Paenibacillus elgii
KEGG pathway pelg02020
Organism: Paenibacillus elgii (Prokaryotes > Bacteria > Bacilli > Paenibacillus)
Derived from the reference map by orthology, which does not show that the pathway is active here.
Only part of this genome's gene assignments is listed here.
Class: Environmental Information Processing > Signal transduction

Two-component signal transduction systems enable bacteria to sense, respond, and adapt to changes in their environment or in their intracellular state. Each two-component system consists of a sensor protein-histidine kinase (HK) and a response regulator (RR). In the prototypical two-component pathway, the sensor HK phosphorylates its own conserved His residue in response to a signal(s) in the environment. Subsequently, the phosphoryl group of HK is transferred onto a specific Asp residue on the RR. The activated RR can then effect changes in cellular physiology, often by regulating gene expression. Two-component pathways thus often enable cells to sense and respond to stimuli by inducing changes in transcription.

Interactions and regulation (reference wiring, genes placed by orthology):
* Orthophosphate is linked to pnpS (relation type not given).
* walK activates yycF by phosphorylation.
* ACJ7K1_30755 [mcp] activates ACJ7K1_19405 [cheBR] by phosphorylation.
* ACJ7K1_19405 [cheBR] inhibits ACJ7K1_30755 [mcp] by demethylation.
* ACJ7K1_02355 [cheR]/ACJ7K1_19405 [cheBR] activates ACJ7K1_30755 [mcp] by methylation.
* vanS activates ACJ7K1_30685 [vanRC] by phosphorylation.
* ACJ7K1_30685 [vanRC] induces expression of vanA and vanX.

Genes:
* ACJ7K1_02355: CheR family methyltransferase [K00575; EC 2.1.1.80]
* ACJ7K1_27320: acetyl-CoA C-acetyltransferase [K00626; EC 2.3.1.9]
* ACJ7K1_03080: CoA transferase subunit A [K01034; EC 2.8.3.8, 2.8.3.9]
* ACJ7K1_00640: alkaline phosphatase [K01077; EC 3.1.3.1]
* glsA (ACJ7K1_23720): glutaminase A [K01425; EC 3.5.1.2]
* kdpA (ACJ7K1_29095): potassium-transporting ATPase potassium-binding subunit [K01546]
* kdpB (ACJ7K1_29090): potassium-transporting ATPase ATP-binding subunit [K01547; EC 7.2.2.6]
* kdpC (ACJ7K1_29085): potassium-transporting ATPase KdpC subunit [K01548]
* wecB (ACJ7K1_33150): UDP-N-acetylglucosamine 2-epimerase (non-hydrolysing) [K01791; EC 5.1.3.14]
* glnA (ACJ7K1_06480): glutamine synthetase [K01915; EC 6.3.1.2]
* glnA (ACJ7K1_14015): glutamine synthetase [K01915; EC 6.3.1.2]
* dnaA (ACJ7K1_32890): chromosomal replication initiator protein [K02313]
* flgM (ACJ7K1_33400): negative regulator of flagellin synthesis FlgM [K02398]
* ACJ7K1_04770: flagellin [K02406]
* ACJ7K1_33435: flagellin [K02406]
* rpoN (ACJ7K1_28225): RNA polymerase sigma-54 factor [K03092]
* ACJ7K1_30755: methyl-accepting chemotaxis protein [K03406]
* pnpS (ACJ7K1_08595): two-component system, OmpR family, phosphate regulon sensor histidine kinase PhoR [K07636; EC 2.7.13.3]
* walK (ACJ7K1_32700): two-component system, OmpR family, sensor histidine kinase VicK [K07652; EC 2.7.13.3]
* yycF (ACJ7K1_32705): two-component system, OmpR family, response regulator VicR [K07668]
* spo0A (ACJ7K1_11985): two-component system, response regulator, stage 0 sporulation protein A [K07699]
* ACJ7K1_27415: LytS/YhcK type 5TM receptor domain-containing protein [K07704; EC 2.7.13.3]
* ACJ7K1_00925: cache domain-containing sensor histidine kinase [K07718; EC 2.7.13.3]
* ACJ7K1_04255: cache domain-containing sensor histidine kinase [K07718; EC 2.7.13.3]
* ACJ7K1_05285: cache domain-containing sensor histidine kinase [K07718; EC 2.7.13.3]
* ACJ7K1_06750: cache domain-containing sensor histidine kinase [K07718; EC 2.7.13.3]
* ACJ7K1_07910: cache domain-containing sensor histidine kinase [K07718; EC 2.7.13.3]
* ACJ7K1_13475: cache domain-containing sensor histidine kinase [K07718; EC 2.7.13.3]
* ACJ7K1_16770: cache domain-containing sensor histidine kinase [K07718; EC 2.7.13.3]
* ACJ7K1_19780: sensor histidine kinase [K07718; EC 2.7.13.3]
* ACJ7K1_26680: sensor histidine kinase [K07718; EC 2.7.13.3]
* ACJ7K1_30850: cache domain-containing sensor histidine kinase [K07718; EC 2.7.13.3]
* ACJ7K1_24570: accessory gene regulator B family protein [K07813]
* vanX (ACJ7K1_15750): zinc D-Ala-D-Ala dipeptidase [K08641; EC 3.4.13.22]
* ACJ7K1_05565: dicarboxylate/amino acid:cation symporter [K11103]
* liaF (ACJ7K1_26100): lia operon protein LiaF [K11622]
* ACJ7K1_19405: CheR family methyltransferase [K13924; EC 2.1.1.80, 3.1.1.61]
* vanA (ACJ7K1_15755): D-alanine---(R)-lactate ligase [K15739; EC 6.1.2.1]
* ACJ7K1_30685: response regulator [K18349]
* vanS (ACJ7K1_15765): two-component system, OmpR family, sensor histidine kinase VanS [K18350; EC 2.7.13.3]
